# cGMP-PKG signaling pathway - Galeopterus variegatus (Sunda flying lemur)
KEGG pathway gvr04022
Organism: Galeopterus variegatus (Sunda flying lemur) (Eukaryotes > Animals > Mammals > Dermoptera)
Derived from the reference map by orthology, which does not show that the pathway is active here.
Class: Environmental Information Processing > Signal transduction

Interactions and regulation (reference wiring, genes placed by orthology):
- Key: -> activation, -| inhibition, => induced expression, =| repressed expression, --- binding, -+- dissociation, ..> indirect effect, -/- lost interaction, ... state change.
- AGTR1 group (AGTR1, EDNRA, EDNRB, ADRA1A, ADRA1B, ADRA1D, ADRA2A, ADRA2B) -> GNAQ/103604359 [GNA11]; GNA12/GNA13
- AGTR1 group -> TRPC6 (indirect effect)
- GNAQ/103604359 [GNA11] -> PLCB3 group (PLCB3, PLCB1, PLCB4, 103588545 [PLCB], 103591300 [PLCB])
- PLCB3 group -> D-myo-Inositol 1,4,5-trisphosphate
- D-myo-Inositol 1,4,5-trisphosphate -> ITPR1/103597698 [ITPR3]
- GNA12/GNA13 -> RHOA (indirect effect)
- RHOA -> ROCK1/ROCK2
- ROCK1/ROCK2 -| PPP1CB group (PPP1CB, PPP1CA, PPP1CC, PPP1R12A, 103582032 [PPP1C], 103607967 [PPP1C]) (phosphorylation)
- PPP1CB group -| MYL9 (phosphorylation)
- PPP3CA group (PPP3CA, PPP3CC, PPP3CB, PPP3R2) -> NFATC1 group (NFATC1, NFATC2, NFATC3, NFATC4) (dephosphorylation)
- NFATC1 group --- MEF2A/MEF2C/MEF2D; the complex of GATA4 + SRF
- NFATC1 group => MYH6/MYH7; NPPB; TRPC6
- Calcium cation -> CALM1 group (CALM1, CALML4, CALM3, CALML6, CALML5, 103601309 [CALM], 103601992 [CALM])
- CALM1 group -> MYLK group (MYLK, MYLK2, MYLK3, MYLK4)
- MYLK group -> MYL9 (phosphorylation)
- NPPA -> NPR1
- NPR1 -> 3',5'-Cyclic GMP
- 3',5'-Cyclic GMP -> PRKG2; CNGA1/CNGB1; PDE2A
- 3',5'-Cyclic GMP -| PDE3A/103603086 [PDE3B]
- PRKG2 -> SLC8A1/SLC8A3/SLC8A2; ATP1A3 group (ATP1A3, ATP1A4, ATP1A2, ATP1A1, ATP1B2, ATP1B3, ATP1B1, ATP1B4, FXYD2); ATP2B3 group (ATP2B3, ATP2B1, ATP2B4, ATP2B2)
- PRKG2 -> PRKCE (indirect effect)
- PRKG2 -> KCNMA1 group (KCNMA1, KCNMB1, KCNMB2, KCNMB3, 103610802 [KCNMB4]); RGS2; GTF2I/103601827 [TFII-I]; PLN; CREB1 group (CREB1, ATF2, ATF4, CREB3L2, CREB3L4, CREB3L1, CREB3, CREB3L3, CREB5, ATF6B, 103584009 [CREB3]); BAD; VASP; RAF1; PPP1CB group (phosphorylation)
- PRKG2 -| TRPC6; CACNA1C group (CACNA1C, CACNA1F, CACNA1S, 103603077 [CACNA1D]); PLCB3 group (phosphorylation)
- RGS2 -| GNAQ/103604359 [GNA11] (indirect effect)
- KCNMA1 group -| CACNA1C group
- PLN --- ATP2A3/ATP2A2/ATP2A1
- PRKCE -> KCNJ8
- RAF1 -> MAP2K1/MAP2K2 (phosphorylation)
- MAP2K1/MAP2K2 -> MAPK1/MAPK3 (phosphorylation)
- NPPB -> NPR1
- NPPC -> NPR2
- NPR2 -> 3',5'-Cyclic GMP
- ADCY1 group (ADCY1, ADCY2, ADCY3, ADCY4, ADCY5, ADCY6, ADCY7, ADCY8, ADCY9, 103583204 [ADCY7]) -> 3',5'-Cyclic AMP
- Hydrogen peroxide -> PRKCE (indirect effect)
- PRKCE -| VDAC1 group (VDAC1, VDAC2, SLC25A6, SLC25A5, SLC25A31, SLC25A4, PPIF, 103589264 [VDAC3])
- KNG1 -> BDKRB2
- BDKRB2 -> GNAI3/GNAI1/GNAI2
- GNAI3/GNAI1/GNAI2 -> PIK3CG/PIK3R5/PIK3R6
- PIK3CG/PIK3R5/PIK3R6 -> AKT3 group (AKT3, AKT1, AKT2, 103605698 [AKT])
- AKT3 group -> NOS3 (phosphorylation)
- NOS3 -> Nitric oxide
- Nitric oxide -> GUCY1A1 group (GUCY1A1, GUCY1A2, GUCY1B1, 103597776 [GUCY1B])
- GUCY1A1 group -> 3',5'-Cyclic GMP
- Adenosine -> ADORA1/ADORA3
- ADORA1/ADORA3 -> GNAI3/GNAI1/GNAI2
- OPRD1 -> GNAI3/GNAI1/GNAI2
- 103604564 [INSR] -> IRS1/IRS2/IRS4
- IRS1/IRS2/IRS4 -> PIK3CG/PIK3R5/PIK3R6
- ADRB1/ADRB2 -> GNAI3/GNAI1/GNAI2
- GNAI3/GNAI1/GNAI2 -> NOS3

Genes:
- MYLK (103588665): myosin light chain kinase, smooth muscle isoform X1 [K00907; EC 2.7.11.18]
- MYLK2 (103594036): myosin light chain kinase 2, skeletal/cardiac muscle isoform X1 [K00907; EC 2.7.11.18]
- MYLK3 (103596627): myosin light chain kinase 3 [K00907; EC 2.7.11.18]
- MYLK4 (103596703): myosin light chain kinase family member 4 isoform X1 [K00907; EC 2.7.11.18]
- FXYD2 (103588053): sodium/potassium-transporting ATPase subunit gamma [K01538]
- ATP1A3 (103586093): sodium/potassium-transporting ATPase subunit alpha-3 isoform X1 [K01539; EC 7.2.2.13]
- ATP1A4 (103587948): sodium/potassium-transporting ATPase subunit alpha-4 [K01539; EC 7.2.2.13]
- ATP1A2 (103587949): sodium/potassium-transporting ATPase subunit alpha-2 isoform X1 [K01539; EC 7.2.2.13]
- ATP1A1 (103599429): sodium/potassium-transporting ATPase subunit alpha-1 isoform X1 [K01539; EC 7.2.2.13]
- ATP1B2 (103591401): sodium/potassium-transporting ATPase subunit beta-2 [K01540]
- ATP1B3 (103594380): sodium/potassium-transporting ATPase subunit beta-3 [K01540]
- ATP1B1 (103596956): sodium/potassium-transporting ATPase subunit beta-1 [K01540]
- ATP1B4 (103604140): protein ATP1B4 [K01540]
- BAD (103586204): bcl2 antagonist of cell death [K02158]
- CALM1 (103588449): calmodulin [K02183]
- CALML4 (103591330): calmodulin-like protein 4 isoform X1 [K02183]
- CALM3 (103592983): LOW QUALITY PROTEIN: calmodulin [K02183]
- CALML6 (103599723): LOW QUALITY PROTEIN: calmodulin-like protein 6 [K02183]
- 103601309: calmodulin-like protein 3 [K02183]
- CALML5 (103601310): calmodulin-like protein 5 [K02183]
- 103601992: calmodulin-like [K02183]
- GTF2I (103588949): general transcription factor II-I isoform X1 [K03121]
- 103601827: LOW QUALITY PROTEIN: general transcription factor II-I-like [K03121]
- KNG1 (103598676): kininogen-1 isoform X1 [K03898]
- BDKRB2 (103610748): B2 bradykinin receptor [K03916]
- ADRA1A (103584608): alpha-1A adrenergic receptor [K04135]
- ADRA1B (103602759): alpha-1B adrenergic receptor [K04136]
- ADRA1D (103604920): alpha-1D adrenergic receptor [K04137]
- ADRA2A (103587673): alpha-2A adrenergic receptor [K04138]
- ADRA2B (103605026): alpha-2B adrenergic receptor isoform X1 [K04139]
- ADRB1 (103589135): beta-1 adrenergic receptor [K04141]
- ADRB2 (103603414): beta-2 adrenergic receptor [K04142]
- AGTR1 (103597449): type-1 angiotensin II receptor [K04166]
- EDNRA (103583369): endothelin-1 receptor [K04197]
- EDNRB (103590322): LOW QUALITY PROTEIN: endothelin B receptor [K04198]
- OPRD1 (103587238): delta-type opioid receptor [K04213]
- ADORA1 (103594417): adenosine receptor A1 [K04265]
- ADORA3 (103589896): adenosine receptor A3 isoform X1 [K04268]
- GNA12 (103585712): guanine nucleotide-binding protein subunit alpha-12 [K04346]
- PPP3CA (103591114): serine/threonine-protein phosphatase 2B catalytic subunit alpha isoform [K04348; EC 3.1.3.16]
- PPP3CC (103598106): serine/threonine-protein phosphatase 2B catalytic subunit gamma isoform isoform X1 [K04348; EC 3.1.3.16]
- PPP3CB (103598210): serine/threonine-protein phosphatase 2B catalytic subunit beta isoform isoform X1 [K04348; EC 3.1.3.16]
- RAF1 (103590618): RAF proto-oncogene serine/threonine-protein kinase [K04366; EC 2.7.11.1]
- MAP2K1 (103596129): dual specificity mitogen-activated protein kinase kinase 1 [K04368; EC 2.7.12.2]
- MAP2K2 (103600170): dual specificity mitogen-activated protein kinase kinase 2 isoform X1 [K04369; EC 2.7.12.2]
- MAPK1 (103592192): mitogen-activated protein kinase 1 [K04371; EC 2.7.11.24]
- MAPK3 (103600324): mitogen-activated protein kinase 3 [K04371; EC 2.7.11.24]
- ATF4 (103599295): cyclic AMP-dependent transcription factor ATF-4 [K04374]
- SRF (103585764): serum response factor [K04378]
- NFATC1 (103585050): nuclear factor of activated T-cells, cytoplasmic 1 [K04446]
- ATF2 (103605275): cyclic AMP-dependent transcription factor ATF-2 isoform X1 [K04450]
- MEF2C (103586448): myocyte-specific enhancer factor 2C isoform X1 [K04454]
- AKT3 (103590279): RAC-gamma serine/threonine-protein kinase [K04456; EC 2.7.11.1]
- AKT1 (103596384): RAC-alpha serine/threonine-protein kinase [K04456; EC 2.7.11.1]
- AKT2 (103598325): RAC-beta serine/threonine-protein kinase isoform X1 [K04456; EC 2.7.11.1]
- 103605698: RAC-gamma serine/threonine-protein kinase-like [K04456; EC 2.7.11.1]
- RHOA (103584948): transforming protein RhoA [K04513]
- ROCK1 (103592848): rho-associated protein kinase 1 [K04514; EC 2.7.11.39]
- 103604564: insulin receptor [K04527; EC 2.7.10.1]
- GNAI3 (103585560): guanine nucleotide-binding protein G(k) subunit alpha [K04630]
- GNAI1 (103588331): guanine nucleotide-binding protein G(i) subunit alpha-1 [K04630]
- GNAI2 (103593713): guanine nucleotide-binding protein G(i) subunit alpha-2 isoform X1 [K04630]
- GNAQ (103587098): guanine nucleotide-binding protein G(q) subunit alpha [K04634]
- 103604359: guanine nucleotide-binding protein subunit alpha-11 [K04635]
- GNA13 (103587812): guanine nucleotide-binding protein subunit alpha-13 [K04639]
- CACNA1C (103595029): voltage-dependent L-type calcium channel subunit alpha-1C [K04850]
- 103603077: voltage-dependent calcium channel L type alpha-1D [K04851]
- CACNA1F (103602700): voltage-dependent L-type calcium channel subunit alpha-1F [K04853]
- CACNA1S (103597229): voltage-dependent L-type calcium channel subunit alpha-1S [K04857]
- KCNMA1 (103596161): potassium large conductance calcium-activated channel subfamily M alpha member 1 [K04936]
- KCNMB1 (103601493): potassium large conductance calcium-activated channel subfamily M beta member 1 [K04937]
- KCNMB2 (103590686): potassium large conductance calcium-activated channel subfamily M beta member 2 [K04938]
- KCNMB3 (103586783): potassium large conductance calcium-activated channel subfamily M beta member 3 [K04939]
- 103610802: potassium large conductance calcium-activated channel subfamily M beta member 4 [K04941]
- CNGA1 (103606133): cyclic nucleotide gated channel alpha 1 [K04948]
- CNGB1 (103592414): cyclic nucleotide-gated cation channel beta-1 [K04952]
- ITPR1 (103598637): inositol 1,4,5-trisphosphate receptor type 1 [K04958]
- 103597698: inositol 1,4,5-trisphosphate receptor type 3 [K04960]
- TRPC6 (103605281): transient receptor potential cation channel subfamily C member 6 [K04969]
- KCNJ8 (103597611): potassium inwardly-rectifying channel subfamily J member 8 [K05001]
- SLC8A1 (103589902): sodium/calcium exchanger 1 [K05849]
- SLC8A3 (103595309): sodium/calcium exchanger 3 [K05849]
- SLC8A2 (103601614): sodium/calcium exchanger 2 [K05849]
- ATP2B3 (103593925): plasma membrane calcium-transporting ATPase 3 isoform X1 [K05850; EC 7.2.2.10]
- ATP2B1 (103595892): plasma membrane calcium-transporting ATPase 1 isoform X1 [K05850; EC 7.2.2.10]
- ATP2B4 (103600020): plasma membrane calcium-transporting ATPase 4 isoform X1 [K05850; EC 7.2.2.10]
- ATP2B2 (103604684): plasma membrane calcium-transporting ATPase 2 isoform X1 [K05850; EC 7.2.2.10]
- PLN (103599165): phospholamban [K05852]
- ATP2A3 (103587272): LOW QUALITY PROTEIN: sarcoplasmic/endoplasmic reticulum calcium ATPase 3 [K05853; EC 7.2.2.10]
- ATP2A2 (103588685): LOW QUALITY PROTEIN: sarcoplasmic/endoplasmic reticulum calcium ATPase 2 [K05853; EC 7.2.2.10]
- ATP2A1 (103595592): sarcoplasmic/endoplasmic reticulum calcium ATPase 1 [K05853; EC 7.2.2.10]
- PLCB3 (103586228): 1-phosphatidylinositol 4,5-bisphosphate phosphodiesterase beta-3 [K05858; EC 3.1.4.11]
- 103588545: 1-phosphatidylinositol 4,5-bisphosphate phosphodiesterase beta-2-like [K05858; EC 3.1.4.11]
- 103591300: 1-phosphatidylinositol 4,5-bisphosphate phosphodiesterase beta-2 isoform X1 [K05858; EC 3.1.4.11]
- PLCB1 (103596484): LOW QUALITY PROTEIN: 1-phosphatidylinositol 4,5-bisphosphate phosphodiesterase beta-1 [K05858; EC 3.1.4.11]
- PLCB4 (103606378): 1-phosphatidylinositol 4,5-bisphosphate phosphodiesterase beta-4 [K05858; EC 3.1.4.11]
- VDAC1 (103592400): voltage-dependent anion-selective channel protein 1 [K05862]
- SLC25A6 (103586826): ADP/ATP translocase 3 [K05863]
- SLC25A5 (103589291): ADP/ATP translocase 2 [K05863]
- SLC25A31 (103597742): ADP/ATP translocase 4 [K05863]
- SLC25A4 (103602232): ADP/ATP translocase 1 [K05863]
- CREB1 (103586701): cyclic AMP-responsive element-binding protein 1 isoform X1 [K05870]
- PPP3R2 (103604521): calcineurin subunit B type 2 isoform X1 [K06268]
- 103582032: LOW QUALITY PROTEIN: serine/threonine-protein phosphatase PP1-beta catalytic subunit-like [K06269; EC 3.1.3.16]
- PPP1CB (103585436): serine/threonine-protein phosphatase PP1-beta catalytic subunit [K06269; EC 3.1.3.16]
- PPP1CA (103589995): LOW QUALITY PROTEIN: serine/threonine-protein phosphatase PP1-alpha catalytic subunit [K06269; EC 3.1.3.16]
- PPP1CC (103598453): serine/threonine-protein phosphatase PP1-gamma catalytic subunit isoform X1 [K06269; EC 3.1.3.16]
- 103607967: LOW QUALITY PROTEIN: serine/threonine-protein phosphatase PP1-beta catalytic subunit-like [K06269; EC 3.1.3.16]
- PPP1R12A (103585507): protein phosphatase 1 regulatory subunit 12A isoform X1 [K06270]
- VASP (103594528): vasodilator-stimulated phosphoprotein [K06274]
- IRS2 (103597238): insulin receptor substrate 2 [K07187]
- ADCY1 (103599611): adenylate cyclase type 1 [K08041; EC 4.6.1.1]
- ADCY2 (103597918): adenylate cyclase type 2 [K08042; EC 4.6.1.1]
- ADCY3 (103588815): adenylate cyclase type 3 [K08043; EC 4.6.1.1]
- ADCY4 (103590144): adenylate cyclase type 4 isoform X1 [K08044; EC 4.6.1.1]
- ADCY5 (103588664): adenylate cyclase type 5 [K08045; EC 4.6.1.1]
- ADCY6 (103588863): adenylate cyclase type 6 [K08046; EC 4.6.1.1]
- 103583204: adenylate cyclase type 7-like [K08047; EC 4.6.1.1]
- ADCY7 (103594947): adenylate cyclase type 7 [K08047; EC 4.6.1.1]
- ADCY8 (103591872): adenylate cyclase type 8 [K08048; EC 4.6.1.1]
- ADCY9 (103591384): adenylate cyclase type 9 [K08049; EC 4.6.1.1]
- CREB5 (103595172): cyclic AMP-responsive element-binding protein 5 isoform X1 [K09047]
- 103584009: cyclic AMP-responsive element-binding protein 3 [K09048]
- CREB3L2 (103585217): cyclic AMP-responsive element-binding protein 3-like protein 2 [K09048]
- CREB3L4 (103586347): cyclic AMP-responsive element-binding protein 3-like protein 4 isoform X1 [K09048]
- CREB3L1 (103588716): cyclic AMP-responsive element-binding protein 3-like protein 1 [K09048]
- CREB3 (103594556): cyclic AMP-responsive element-binding protein 3 [K09048]
- CREB3L3 (103600172): cyclic AMP-responsive element-binding protein 3-like protein 3 isoform X1 [K09048]
- ATF6B (103603638): cyclic AMP-dependent transcription factor ATF-6 beta isoform X1 [K09049]
- GATA4 (103593362): transcription factor GATA-4 [K09183]
- MEF2A (103586930): MADS-box transcription enhancer factor 2A [K09260]
- MEF2D (103588745): MADS-box transcription enhancer factor 2D [K09262]
- PPIF (103607906): peptidyl-prolyl cis-trans isomerase F, mitochondrial [K09565; EC 5.2.1.8]
- GUCY1A1 (103602195): guanylate cyclase soluble subunit alpha-3 isoform X1 [K12318; EC 4.6.1.2]
- GUCY1A2 (103602441): guanylate cyclase soluble subunit alpha-2 [K12318; EC 4.6.1.2]
- 103597776: guanylate cyclase soluble subunit beta-2-like [K12319; EC 4.6.1.2]
- GUCY1B1 (103602197): guanylate cyclase soluble subunit beta-1 [K12319; EC 4.6.1.2]
- NPR1 (103586379): atrial natriuretic peptide receptor 1 [K12323; EC 4.6.1.2]
- NPR2 (103594561): atrial natriuretic peptide receptor 2 isoform X1 [K12324; EC 4.6.1.2]
- NPPA (103605175): natriuretic peptide A [K12334]
- NPPB (103605327): natriuretic peptide B [K12335]
- NPPC (103607062): natriuretic peptide C [K12336]
- MYL9 (103586929): myosin regulatory light polypeptide 9 [K12755]
- NOS3 (103585106): nitric oxide synthase, endothelial isoform X1 [K13242; EC 1.14.13.39]
- 103603086: cGMP-inhibited 3',5'-cyclic phosphodiesterase B [K13296; EC 3.1.4.17]
- PDE5A (103595077): cGMP-specific 3',5'-cyclic phosphodiesterase [K13762; EC 3.1.4.35]
- VDAC2 (103605434): voltage-dependent anion-selective channel protein 2 [K15040]
- 103589264: voltage-dependent anion channel protein 3 [K15041]
- IRS1 (103586161): insulin receptor substrate 1 [K16172]
- NFATC2 (103598251): nuclear factor of activated T-cells, cytoplasmic 2 isoform X1 [K17332]
- NFATC3 (103586032): nuclear factor of activated T-cells, cytoplasmic 3 [K17333]
- NFATC4 (103590142): nuclear factor of activated T-cells, cytoplasmic 4 isoform X1 [K17334]
- ROCK2 (103590666): rho-associated protein kinase 2 [K17388; EC 2.7.11.39]
- IRS4 (103603730): insulin receptor substrate 4 [K17446]
- MYH6 (103585584): myosin heavy chain 6/7 [K17751]
- MYH7 (103585585): myosin heavy chain 6/7 [K17751]
- PRKCE (103592021): protein kinase C epsilon type [K18050; EC 2.7.11.13]
- RGS2 (103586729): regulator of G-protein signaling 2 [K18154]
- PDE2A (103583798): cGMP-dependent 3',5'-cyclic phosphodiesterase isoform X1 [K18283; EC 3.1.4.17]
- PDE3A (103598374): cGMP-inhibited 3',5'-cyclic phosphodiesterase A [K19021; EC 3.1.4.17]
- PRKG2 (103596579): cGMP-dependent protein kinase 2 [K19477; EC 2.7.11.12]
- PIK3CG (103586741): phosphatidylinositol 4,5-bisphosphate 3-kinase catalytic subunit gamma isoform isoform X1 [K21289; EC 2.7.1.153]
- PIK3R5 (103584426): phosphoinositide 3-kinase regulatory subunit 5 [K21290]
- PIK3R6 (103584437): phosphoinositide 3-kinase regulatory subunit 6 [K21290]
